6-hydroxymethyl-dihydropterin diphosphate biosynthesis I

Organism: Beta vulgaris subsp. vulgaris
Source: SugarbeetCyc enzyme list, placed on PMN pathways by enzyme name (computationally predicted pathway/genome database)

Identifier: PWY-6147
Pathway class: 6-Hydroxymethyl-Dihydropterin Diphosphate Biosynthesis
Evidence in the reference record: experimental

Summary (from the reference record of this pathway):
6-hydroxymethyl-dihydropterin diphosphate is the pterin precursor for the biosynthesis of several important cofactors, including tetrahydrofolate, methanopterin and sarcinapterin. This pterin is synthesized from GTP in a pathway that starts with GTP cyclohydrolase I, which converts GTP into 7,8-dihydroneopterin triphosphate. The triphosphate motif is removed by process that is still not completely understood, and the resulting 7,8-dihydro-D-neopterin is converted to 6-hydroxymethyl-7,8-dihydropterin by dihydroneopterin aldolase (FolB). In plants the pterin moiety is formed from GTP in the cytosol.

Steps:
1. GTP + H2O => H+ + formate + 7,8-dihydroneopterin 3'-triphosphate (EC 3.5.4.16; GTP-CYCLOHYDRO-I-RXN)
   enzyme: GTP cyclohydrolase I, encoded by BV7_178600_WZZN, BV4_083910_FZAU, BV6_145800_IZYX, BV6_153670_NWZH
2. 7,8-dihydroneopterin 3'-triphosphate + H2O => H+ + 7,8-dihydroneopterin 3'-phosphate + diphosphate (EC 3.6.1.67; H2NEOPTERINP3PYROPHOSPHOHYDRO-RXN)
   enzyme: dihydroneopterin triphosphate diphosphatase, encoded by BV6_141110_YCIM
3. 7,8-dihydroneopterin 3'-phosphate + H2O => D-erythro-7,8-dihydroneopterin + phosphate (EC 3.6.1; DIHYDRONEOPTERIN-MONO-P-DEPHOS-RXN)
   no enzyme is linked to this step in the database
4. D-erythro-7,8-dihydroneopterin => glycolaldehyde + 6-(hydroxymethyl)-7,8-dihydropterin (EC 4.1.2.25; H2NEOPTERINALDOL-RXN)
   enzyme: dihydroneopterin aldolase, encoded by BV7_171370_PWPS
5. 6-(hydroxymethyl)-7,8-dihydropterin + ATP => H+ + (7,8-dihydropterin-6-yl)methyl diphosphate + AMP (EC 2.7.6.3; H2PTERIDINEPYROPHOSPHOKIN-RXN)
   enzyme: 2-amino-4-hydroxy-6-hydroxymethyldihydropteridine diphosphokinase, encoded by BV6_136280_XWQA

Genes (7): BV7_178600_WZZN, BV4_083910_FZAU, BV6_145800_IZYX, BV6_153670_NWZH, BV6_141110_YCIM, BV7_171370_PWPS, BV6_136280_XWQA
